A KEGG organism pathway
Organism: Dactylosporangium roseum (Prokaryotes > Bacteria > Actinomycetota > Dactylosporangium)
The steps and any description are KEGG's general ones. This genome's genes are matched to them by orthology.
Only part of this genome's gene assignments is listed here.

Reactions:
- cis-4-Hydroxy-D-proline => 1-Pyrroline-4-hydroxy-2-carboxylate. cis-4-Hydroxy-D-proline + Oxygen <=> 1-Pyrroline-4-hydroxy-2-carboxylate + Hydrogen peroxide (R04221, EC 1.4.3.3). Catalysed by D-amino-acid oxidase: Drose_07775.
- D-Ornithine => 5-Amino-2-oxopentanoic acid. D-Ornithine + H2O + Oxygen <=> 5-Amino-2-oxopentanoic acid + Ammonia + Hydrogen peroxide (R02457, EC 1.4.3.3). Catalysed by D-amino-acid oxidase: Drose_07775.
- D-Arginine => 5-Guanidino-2-oxopentanoate. D-Arginine + H2O + Oxygen <=> 5-Guanidino-2-oxopentanoate + Ammonia + Hydrogen peroxide (R02923, EC 1.4.3.3). Catalysed by D-amino-acid oxidase: Drose_07775.
- L-Alanine <=> D-Alanine (R00401, EC 5.1.1.1). Catalysed by alanine racemase: Drose_33925.
- D-Alanine => D-Alanyl-D-alanine. ATP + 2 D-Alanine <=> ADP + Orthophosphate + D-Alanyl-D-alanine (R01150, EC 6.3.2.4). Catalysed by D-alanine-D-alanine ligase: Drose_28655.
- D-Glutamine => D-Glutamate. D-Glutamine + H2O <=> D-Glutamate + Ammonia (R01579, EC 3.5.1.2). Catalysed by phosphoribosylformylglycinamidine synthase subunit PurQ / glutaminase: purQ (Drose_36825).
- N-Acetyl-D-glutamate <=> N-Acetyl-L-glutamate (R13097, EC 5.1.1.25). Catalysed by L-Ala-D/L-Glu epimerase / N-acetyl-D-glutamate racemase: Drose_12355.
- D-Cysteine => Pyruvate. D-Cysteine + H2O <=> Hydrogen sulfide + Ammonia + Pyruvate (R01874, EC 4.4.1.15). Catalysed by D-cysteine desulfhydrase: Drose_21180.
- D-Proline => 1-Pyrroline-2-carboxylate. D-Proline + Oxygen <=> 1-Pyrroline-2-carboxylate + Hydrogen peroxide (R02894, EC 1.4.3.3). Catalysed by D-amino-acid oxidase: Drose_07775.
- D-Lysine <=> (2R,5S)-2,5-Diaminohexanoate (R02852, EC 5.4.3.3). Catalysed by beta-lysine 5,6-aminomutase beta subunit: Drose_19995.

This pathway is D-Amino acid metabolism - Dactylosporangium roseum.
KEGG pathway dros00470
Class: Metabolism > Metabolism of other amino acids
